Target: Jag1
Organism: Mus musculus (translated from human by orthology)
Identifier: Q9QXX0
Protein name: Protein jagged-1

Regulation collected from pathway and interaction resources:
Notch1 (Neurogenic locus notch homolog protein 1) activates Jag1 [BioGRID, CellCall, Cui2007, DIP, HINT, HPMR, HPRD, IntAct, Kirouac2010, Lit-BM-17, NetPath, Ramilowski2015, SPIKE, SignaLink3, Wang; PMID 11006133, 18660822, 23086448, 7697721, 21820430, 16713569, 17537801, 18495817, 22390640]
Mib1 (E3 ubiquitin-protein ligase MIB1) activates Jag1 [HINT, KEGG-MEDICUS, Lit-BM-17, SIGNOR, SignaLink3; PMID 25747658, 20720151, 12530964, 18043734, 21071413, 23331499]
Neurl1 (E3 ubiquitin-protein ligase NEURL1) activates (majority of sources) or inhibits Jag1 [BioGRID, KEGG-MEDICUS, SIGNOR, SignaLink3; PMID 37249336, 26276215, 15380241, 23331499]
Notch3 (Neurogenic locus notch homolog protein 3) acts on Jag1 [CellCall, Cui2007, HINT, HPMR, HPRD, KEGG, Kirouac2010, NetPath, Ramilowski2015, SPIKE; PMID 11006133, 22487239, 12482954, 14714274]
Mfng (Beta-1,3-N-acetylglucosaminyltransferase manic fringe) inhibits (majority of sources) or activates Jag1 [Cui2007, HPRD, SPIKE, SignaLink3, Wang; PMID 12036964, 15574878, 23331499]
Notch2 (Neurogenic locus notch homolog protein 2) acts on Jag1 [CellCall, Cui2007, HINT, HPMR, HPRD, Kirouac2010, NetPath, Ramilowski2015, SPIKE; PMID 23965337, 10551863, 10958687]
Rab11a (Ras-related protein Rab-11A) activates Jag1 [SignaLink3; PMID 16137758, 23331499]
Cd46 (Membrane cofactor protein) acts on Jag1 [CellChatDB, CellPhoneDB, IntAct; PMID 23086448]
Lfng (Beta-1,3-N-acetylglucosaminyltransferase lunatic fringe) inhibits Jag1 [SIGNOR; PMID 15574878]
Pofut1 (GDP-fucose protein O-fucosyltransferase 1) activates Jag1 [Cui2007, HPRD, Wang; PMID 12036964]
Wnt1 (Proto-oncogene Wnt-1) activates Jag1 [SPIKE; PMID 18495817]
Signalling regulators without a cited paper, each inhibits Jag1: Dll3, Mfap5, Tff1 [Wang]
Signalling regulators without a cited paper, each activates Jag1: Mib2, Neurl1b [KEGG-MEDICUS]; Tp63 [Wang]
Signalling regulators without a cited paper, each acts on Jag1: Notch4 [CellCall, Kirouac2010, Ramilowski2015]
Tp63 (Tumor protein 63) induces transcription of Jag1 [ExTRI, HTRI, HTRIdb, NTNU.Curated, DoRothEA confidence D; PMID 11641404, 23837456, 23863842]
Ar (Androgen receptor) regulates transcription of Jag1 [HTRIdb; PMID 20610535]
Kdm4c (Lysine-specific demethylase 4C) induces transcription of Jag1 [TRRUST; PMID 23698634]
Runx3 represses transcription of Jag1 [ExTRI, NTNU.Curated, TRRUST, DoRothEA confidence D; PMID 21637926]
Snai2 (Zinc finger protein SNAI2) induces transcription of Jag1 [ReMap, SIGNOR, TRRUST, DoRothEA confidence A; PMID 20509143]
Sox10 (Transcription factor SOX-10) induces transcription of Jag1 [ExTRI, NTNU.Curated; PMID 19748502]
Sox2 induces transcription of Jag1 [IntAct, Pavlidis2021, ReMap, DoRothEA confidence B; PMID 21532573]
Tp73 (Tumor protein p73) induces transcription of Jag1 [ExTRI, NTNU.Curated; PMID 11641404]
Transcription factors without a cited paper, each induces transcription of Jag1: Pgr [KEGG, KEGG-MEDICUS]
Binding partners, no direction known: Dvl1 [Cui2007, Wang]; E2f5 [Cui2007, Wang]; Ephb2 [KEGG]; Fzd2 [Cui2007, Wang]; Mapk1 [KEGG]; Ppp2ca [Cui2007, Wang]; Smad3 [Cui2007, Wang]; Thbs1 [HINT, HPRD; PMID 15258909, 18254948]